# Exopolysaccharide biosynthesis - Scytonema sp. HK-05
KEGG pathway scyt00543
Organism: Scytonema sp. HK-05 (Prokaryotes > Bacteria > Cyanobacteriota > Scytonema)
Projected from a reference pathway through KEGG orthologs, so not all of it need apply to this organism.
Class: Metabolism > Glycan biosynthesis and metabolism

Genes
- SAMD_47110: group 1 glycosyl transferase [K03208]
- SAMD_38890: transferase hexapeptide repeat containing protein [K03818; EC 2.3.1.-]
- SAMD_70850: hexapeptide repeat-containing transferase [K03818; EC 2.3.1.-]
- SAMD_54790: putative glycosyltransferase [K16703; EC 2.4.-.-]
- SAMD_30330: family 4 glycosyl transferase [K02851; EC 2.7.8.33, 2.7.8.35]
- SAMD_67950: family 4 glycosyl transferase [K02851; EC 2.7.8.33, 2.7.8.35]
- SAMD_18640: serine acetyltransferase [K00640; EC 2.3.1.30]
- SAMD_33840: serine acetyltransferase [K00640; EC 2.3.1.30]
- SAMD_48790: serine O-acetyltransferase [K00640; EC 2.3.1.30]
- SAMD_74340: serine O-acetyltransferase [K00640; EC 2.3.1.30]
